Organism: Halanaerobium saccharolyticum subsp. saccharolyticum DSM 6643. Proteins placed by automatic annotation (unreviewed entries).

Sub-pathway: D-glyceraldehyde 3-phosphate and glycerone phosphate from D-tagatose 6-phosphate
Step 1 of 2: tagatose-6-phosphate kinase (EC 2.7.1.144). Genes: HSACCH_00759 (M5DZI6), HSACCH_02391 (M5E2X7), HSACCH_01802 (M5E2Z9), HSACCH_00701 (M5ECD8), HSACCH_00931 (M5ED72)
  D-tagatofuranose 6-phosphate + ATP = D-tagatofuranose 1,6-bisphosphate + ADP + H(+) [RHEA:12420]

Pathway: D-tagatose 6-phosphate degradation (carbohydrate metabolism) in Halanaerobium saccharolyticum subsp. saccharolyticum DSM 6643.
